Urate degradation in Hymenobacter gelipurpurascens

Class: Purine metabolism. Proteins placed by automatic annotation (unreviewed entries).

Sub-pathway: (S)-allantoin from urate
Step 1 of 3: factor independent urate hydroxylase (EC 1.7.3.3). Genes: SAMN06265337_1134 (A0A212TF74)
  urate + O2 + H2O = 5-hydroxyisourate + H2O2 [RHEA:21368]
